Transport, extracellular in Thioclava dalianensis DLFJ1 1
Subsystem of EMBL GEMs Thioclava dalianensis DLFJ1 1, a genome-scale metabolic model of Thioclava dalianensis DLFJ1 1. It holds 30 reactions and 19 genes.
The model file names no subsystems; reactions are grouped by the subsystem or pathway that their identifiers have in BiGG, VMH, KEGG or MetaCyc, so a group may be only a fragment of its pathway.

- Acetoacetate [extracellular space] + H+ [extracellular space] ⇌ Acetoacetate [cytosol] + H+ [cytosol]. Acetoacetate transport via proton symport, encoded by WP_038063786.1.
- Acetaldehyde [extracellular space] ⇌ Acetaldehyde [cytosol]. Acetaldehyde reversible transport, spontaneous (no gene).
- L-Arginine [extracellular space] + H+ [extracellular space] → L-Arginine [cytosol] + H+ [cytosol]. L arganine reversible transport via proton symport, encoded by WP_038061420.1.
- L-Arginine [extracellular space] ⇌ L-Arginine [cytosol]. ARGtiDF, encoded by WP_038061420.1.
- Butyrate (n-C4:0) [extracellular space] + H+ [extracellular space] ⇌ Butyrate (n-C4:0) [cytosol] + H+ [cytosol]. Butyrate transport via proton symport, reversible, encoded by WP_038063786.1.
- Benzoate [extracellular space] ⇌ Benzoate [cytosol]. Benzoate transport (diffusion), spontaneous (no gene).
- 1,5-Diaminopentane [cytosol] + H+ [extracellular space] + L-Lysine [extracellular space] → H+ [cytosol] + L-Lysine [cytosol] + 1,5-Diaminopentane [extracellular space]. Lysine/Cadaverine antiporter, no gene assigned.
- L-Lysine [extracellular space] ⇌ L-Lysine [cytosol]. LYStiDF, encoded by WP_038061420.1.
- Choline [extracellular space] + H+ [extracellular space] ⇌ Choline [cytosol] + H+ [cytosol]. Choline transport via proton symport, encoded by WP_038061865.1.
- CO2 [extracellular space] ⇌ CO2 [cytosol]. CO2 transporter via diffusion, spontaneous (no gene).
- ATP [cytosol] + H2O [cytosol] + Deoxyribose [extracellular space] → ADP [cytosol] + H+ [cytosol] + Phosphate [cytosol] + Deoxyribose [cytosol]. Deoxyribose transport via ABC system, no gene assigned.
- Ethanolamine [extracellular space] ⇌ Ethanolamine [cytosol]. Ethanolamine transport via diffusion  extracellular, no gene assigned.
- H2O [extracellular space] ⇌ H2O [cytosol]. H2O transport via diffusion, spontaneous (no gene).
- Hydrogen sulfide [extracellular space] ⇌ Hydrogen sulfide [cytosol]. H2St, spontaneous (no gene).
- H+ [extracellular space] + Potassium [extracellular space] → H+ [cytosol] + Potassium [cytosol]. Potassium reversible transport  via proton symport, encoded by WP_038063416.1 or WP_038064254.1.
- H+ [extracellular space] + Lactose [extracellular space] ⇌ H+ [cytosol] + Lactose [cytosol]. Lactose transport via proton symport, no gene assigned.
- H+ [extracellular space] + L-Lactate [extracellular space] ⇌ H+ [cytosol] + L-Lactate [cytosol]. L lactate reversible transport via proton symport, encoded by WP_038060703.1.
- Sodium [cytosol] + H+ [extracellular space] → H+ [cytosol] + Sodium [extracellular space]. Sodium proton antiporter  HNA is 11, encoded by WP_038062777.1 or WP_038065633.1 or WP_038065637.1 or WP_074854753.1 or WP_081856314.1 or WP_081856316.1.
- Ammonium [extracellular space] ⇌ Ammonium [cytosol]. Ammonia reversible transport, encoded by WP_038069913.1 (can also be spontaneous).
- O2 [extracellular space] ⇌ O2 [cytosol]. O2 transport  diffusion, spontaneous (no gene).
- H+ [extracellular space] + Phosphate [extracellular space] ⇌ H+ [cytosol] + Phosphate [cytosol]. Phosphate reversible transport via symport, encoded by WP_038065918.1.
- H+ [extracellular space] + L-Proline [extracellular space] ⇌ H+ [cytosol] + L-Proline [cytosol]. L proline reversible transport via proton symport, encoded by WP_038069048.1 or WP_051693563.1.
- Sodium [extracellular space] + L-Proline [extracellular space] → Sodium [cytosol] + L-Proline [cytosol]. Na+/Proline-L symporter, encoded by WP_038069048.1.
- Pyridoxine [extracellular space] ⇌ Pyridoxine [cytosol]. Pyridoxine transport via diffusion, no gene assigned.
- H+ [extracellular space] + Pyruvate [extracellular space] ⇌ H+ [cytosol] + Pyruvate [cytosol]. Pyruvate transport in via proton symport, encoded by WP_038060703.1.
- 2 Sodium [extracellular space] + Sulfate [extracellular space] → 2 Sodium [cytosol] + Sulfate [cytosol]. SO4t4 2, encoded by WP_038063194.1.
- Spermidine [cytosol] + H+ [extracellular space] → H+ [cytosol] + Spermidine [extracellular space]. Spermidine transport out via proton antiport, encoded by WP_051693287.1.
- H+ [extracellular space] + Succinate [extracellular space] ⇌ H+ [cytosol] + Succinate [cytosol]. Succinate transport via proton symport, encoded by WP_038067397.1.
- Ornithine [extracellular space] ⇌ Ornithine [cytosol]. Ornithine transport via diffusion, encoded by WP_038061420.1.
- Ornithine [cytosol] + Putrescine [extracellular space] ⇌ Putrescine [cytosol] + Ornithine [extracellular space]. Putrescine/ornithine antiporter, encoded by WP_038061420.1.